Organism: Sphingobium amiense. Proteins placed by automatic annotation (unreviewed entries).

Member: phosphatidylglycerol--prolipoprotein diacylglyceryl transferase (EC 2.5.1.145). Genes: lgt (SAMIE_1024810, A0A494WDP2)
  L-cysteinyl-[prolipoprotein] + a 1,2-diacyl-sn-glycero-3-phospho-(1'-sn-glycerol) = an S-1,2-diacyl-sn-glyceryl-L-cysteinyl-[prolipoprotein] + sn-glycerol 1-phosphate + H(+) [RHEA:56712]

Pathway: lipoprotein biosynthesis (diacylglyceryl transfer) (protein modification) in Sphingobium amiense.
